Organism: Anhinga anhinga. Proteins placed by automatic annotation (unreviewed entries).

Sub-pathway: D-glyceraldehyde 3-phosphate and glycerone phosphate from D-glucose
Step 1 of 4: hexokinase (EC 2.7.1.1); glucokinase (EC 2.7.1.2). Genes: Hk1_0 (ANHANH_R12970, A0A851PWE3), Hk1_1 (ANHANH_R12973, A0A851Q391), Hk2 (ANHANH_R13351, A0A851QHQ7)
  D-glucose + ATP = D-glucose 6-phosphate + ADP + H(+) [RHEA:17825]
  a D-hexose + ATP = a D-hexose 6-phosphate + ADP + H(+) [RHEA:22740]
  D-fructose + ATP = D-fructose 6-phosphate + ADP + H(+) [RHEA:16125]
Step 1 of 4: hexokinase (EC 2.7.1.1); glucokinase (EC 2.7.1.2); mannokinase (EC 2.7.1.7). Genes: Hk3 (ANHANH_R03248, A0A851PY68), Gck (ANHANH_R01232, A0A851QCN8)
  D-glucose + ATP = D-glucose 6-phosphate + ADP + H(+) [RHEA:17825]
  a D-hexose + ATP = a D-hexose 6-phosphate + ADP + H(+) [RHEA:22740]
  D-fructose + ATP = D-fructose 6-phosphate + ADP + H(+) [RHEA:16125]
  D-mannose + ATP = D-mannose 6-phosphate + ADP + H(+) [RHEA:11028]
Step 2 of 4: glucose-6-phosphate isomerase (EC 5.3.1.9). Genes: Gpi (ANHANH_R09854, A0A851Q3W1)
  alpha-D-glucose 6-phosphate = beta-D-fructose 6-phosphate [RHEA:11816]
Step 3 of 4: 6-phosphofructokinase (EC 2.7.1.11). Genes: Pfkp (ANHANH_R10563, A0A851PTC7), Pfkl_0 (ANHANH_R01881, A0A851Q8K0), Pfkl_1 (ANHANH_R01883, A0A851QFL4), Pfkm (ANHANH_R12329, A0A851QJU0)
  beta-D-fructose 6-phosphate + ATP = beta-D-fructose 1,6-bisphosphate + ADP + H(+) [RHEA:16109]
Step 4 of 4: fructose-bisphosphate aldolase (EC 4.1.2.13). Genes: Aldob (ANHANH_R10429, A0A851PRG7), Aldoc (ANHANH_R03084, A0A851PXW0)
  beta-D-fructose 1,6-bisphosphate = D-glyceraldehyde 3-phosphate + dihydroxyacetone phosphate [RHEA:14729]

Sub-pathway: D-glyceraldehyde 3-phosphate from glycerone phosphate
Step 1 of 1: triose-phosphate isomerase (EC 5.3.1.1); methylglyoxal synthase (EC 4.2.3.3). Genes: Tpi1 (ANHANH_R01537, A0A851Q049), Tpi1a (ANHANH_R14791, A0A851QDY7)
  D-glyceraldehyde 3-phosphate = dihydroxyacetone phosphate [RHEA:18585]
  dihydroxyacetone phosphate = methylglyoxal + phosphate [RHEA:17937]

Sub-pathway: pyruvate from D-glyceraldehyde 3-phosphate
Step 1 of 5: glyceraldehyde-3-phosphate dehydrogenase (phosphorylating) (EC 1.2.1.12); glyceraldehyde-3-phosphate dehydrogenase (NAD(P)(+)) (phosphorylating) (EC 1.2.1.59). Genes: Gapdh (ANHANH_R10308, A0A851PT61)
  D-glyceraldehyde 3-phosphate + phosphate + NAD(+) = (2R)-3-phospho-glyceroyl phosphate + NADH + H(+) [RHEA:10300]
  S-nitroso-L-cysteinyl-[GAPDH] + L-cysteinyl-[protein] = L-cysteinyl-[GAPDH] + S-nitroso-L-cysteinyl-[protein] [RHEA:66684]
Step 2 of 5: phosphoglycerate kinase (EC 2.7.2.3). Genes: Pgk (ANHANH_R00703, A0A851Q7Z9), Pgk1 (ANHANH_R15328, A0A851QDW8)
  (2R)-3-phosphoglycerate + ATP = (2R)-3-phospho-glyceroyl phosphate + ADP [RHEA:14801]
Step 4 of 5: phosphopyruvate hydratase (EC 4.2.1.11). Genes: Eno1 (ANHANH_R08964, A0A851PZX3)
  (2R)-2-phosphoglycerate = phosphoenolpyruvate + H2O [RHEA:10164]
Step 5 of 5: pyruvate kinase (EC 2.7.1.40). Genes: Pkm (ANHANH_R03950, A0A851QES3)
  pyruvate + ATP = phosphoenolpyruvate + ADP + H(+) [RHEA:18157]

Not placed at a step:
Other members. Genes: Eno4 (ANHANH_R10457, A0A851PSK3), Eno2 (ANHANH_R01538, A0A851Q8R1)

Pathway: glycolysis (carbohydrate degradation) in Anhinga anhinga.
